Organism: Arabidopsis thaliana
Source: MapMan bin assignment (MapMan store resource 532)

T3-class gamma-glutamyl transpeptidase (4):
GGT1, GGT2, GGT3, GGT4

MapMan bin: Protein homeostasis > proteolysis > threonine-type peptidase activities
Identifier: 19.4.4
Parent bin: Protein homeostasis > proteolysis
Child terms with annotated genes: Protein homeostasis > proteolysis > threonine-type peptidase activities > T3-class gamma-glutamyl transpeptidase (GGT) (4)
